Organism: Oryza brachyantha
Source: MapMan bin assignment (PLAZA 5.0)

Genes assigned to this bin (1):
- LOC102705943 (THO complex subunit 6)

MapMan bin: RNA processing > messenger ribonucleoparticle (mRNP) export > TREX/THO mRNP trafficking complex > THO subcomplex > component THOC6
Identifier: 16.10.1.1.5
Parent bin: RNA processing > messenger ribonucleoparticle (mRNP) export > TREX/THO mRNP trafficking complex > THO subcomplex
